Amino sugar and nucleotide sugar metabolism in Dorea sp. CAG:105 (metagenomic species pangenome msp_0604)
Subsystem of Gut microbiome atlas model msp_0604, a genome-scale metabolic model of Dorea sp. CAG:105 (metagenomic species pangenome msp_0604). It holds 13 reactions.
The model file names no subsystems; reactions are grouped by the subsystem or pathway that their identifiers have in BiGG, VMH, KEGG or MetaCyc, so a group may be only a fragment of its pathway.

- H2O + Chitobiose => 2 N-Acetyl-D-glucosamine in the cytosol. Hexosaminidase (EC 3.2.1.52), no gene assigned.
- D-Glucosamine1-phosphate <=> D-Glucosamine phosphate in the cytosol. D-Glucosamine 1-phosphate 1,6-phosphomutase (EC 5.4.2.10, 5.4.2.2), no gene assigned.
- H2O + D-Glucosamine phosphate <=> NH3 + D-fructose-6-phosphate in the cytosol. D-Glucosamine-6-phosphate ketol-isomerase(deaminating) (EC 3.5.99.6), no gene assigned.
- ATP + N-Acetyl-D-mannosamine => ADP + N-Acetylmannosamine 6-phosphate in the cytosol. ATP:N-acyl-D-mannosamine 6-phosphotransferase (EC 2.7.1.60), no gene assigned.
- N-Acetyl-D-glucosamine 6-phosphate <=> N-Acetylmannosamine 6-phosphate in the cytosol. N-Acetyl-D-glucosamine 6-phosphate 2-epimerase (EC 5.1.3.9), no gene assigned.
- Acetyl-CoA + D-Glucosamine1-phosphate => CoA + H+ + N-Acetyl-D-glucosamine1-phosphate in the cytosol. Acetyl-CoA:D-glucosamine-1-phosphate N-acetyltransferase (EC 2.3.1.157, 2.3.1.4), no gene assigned.
- UTP + N-Acetyl-D-glucosamine1-phosphate <=> PPi + UDP-N-acetylglucosamine in the cytosol. UTP:N-acetyl-alpha-D-glucosamine-1-phosphate uridylyltransferase (EC 2.7.7.23), no gene assigned.
- UDP-N-acetylglucosamine + Phosphoenolpyruvate <=> Phosphate + H+ + UDP-N-acetylglucosamine enolpyruvate in the cytosol. Phosphoenolpyruvate:UDP-N-acetyl-D-glucosamine (EC 2.5.1.7), no gene assigned.
- NADH + H+ + UDP-N-acetylglucosamine enolpyruvate => NAD + UDP-MurNAc in the cytosol. UDP-N-acetylmuramate:NADP+ oxidoreductase (EC 1.1.1.158), no gene assigned.
- NADPH + H+ + UDP-N-acetylglucosamine enolpyruvate => NADP + UDP-MurNAc in the cytosol. UDP-N-acetylmuramate:NADP+ oxidoreductase (EC 1.1.1.158), no gene assigned.
- N-Acetylmuramate + Protein N-pros-phosphohistidine <=> Protein histidine + MurNAc 6-phosphate in the cytosol. Protein-N(pai)-phosphohistidine:sugar N(pai)-phosphotransferase (EC 2.7.1.69), no gene assigned.
- H2O + MurNAc 6-phosphate => D-Lactate + N-Acetyl-D-glucosamine 6-phosphate in the cytosol. N-acetylmuramate 6-phosphate hydrolase (EC 4.2.1.126), no gene assigned.
- H2O + N-Acetyl-D-glucosamine 6-phosphate => Acetate + D-Glucosamine phosphate in the cytosol. N-Acetyl-D-glucosamine-6-phosphate amidohydrolase (EC 3.5.1.25), no gene assigned.